MapMan bin: Chromatin organisation > nucleosome remodeling > INO80 chromatin remodeling complex
Species: Lotus japonicus
Database: MapMan bin assignment (PLAZA 5.0)
Identifier: 12.4.3
Parent bin: Chromatin organisation > nucleosome remodeling
Child terms with annotated genes: Chromatin organisation > nucleosome remodeling > INO80 chromatin remodeling complex > ATPase component Ino80 (1); Chromatin organisation > nucleosome remodeling > INO80 chromatin remodeling complex > component ARP5 (1); Chromatin organisation > nucleosome remodeling > INO80 chromatin remodeling complex > component ARP8 (2); Chromatin organisation > nucleosome remodeling > INO80 chromatin remodeling complex > component IES6 (1); Chromatin organisation > nucleosome remodeling > INO80 chromatin remodeling complex > component IES2 (1)

Chromatin organisation > nucleosome remodeling > INO80 chromatin remodeling complex > ATPase component Ino80 (1):
Lj1g0026239

Chromatin organisation > nucleosome remodeling > INO80 chromatin remodeling complex > component ARP5 (1):
Lj6g0027283

Chromatin organisation > nucleosome remodeling > INO80 chromatin remodeling complex > component ARP8 (2):
- Lj3g0003303
- Lj4g0017123

Chromatin organisation > nucleosome remodeling > INO80 chromatin remodeling complex > component IES6 (1):
Lj6g0003235

Chromatin organisation > nucleosome remodeling > INO80 chromatin remodeling complex > component IES2 (1):
Lj1g0005808
